EMBL GEMs Deinococcus murrayi DSM 11303: Purine and Pyrimidine Biosynthesis
Organism: Deinococcus murrayi DSM 11303
23 reactions and 20 genes.
The model file names no subsystems; reactions are grouped by the subsystem or pathway that their identifiers have in BiGG, VMH, KEGG or MetaCyc, so a group may be only a fragment of its pathway.

reaction | equation | compartment | EC | gene rule | PMID
ADSS: Adenylosuccinate synthase | L-Aspartate + GTP + IMP → N6-(1,2-Dicarboxyethyl)-AMP + GDP + 2 H+ + Phosphate | cytosol | 6.3.4.4 | WP_027460436.1 | -
ADSL1r: Adenylsuccinate lyase | N6-(1,2-Dicarboxyethyl)-AMP ⇌ AMP + Fumarate | cytosol | 4.3.2.2 | WP_027460984.1 | -
ADSL2r: Adenylosuccinate lyase | (S)-2-[5-Amino-1-(5-phospho-D-ribosyl)imidazole-4-carboxamido]succinate ⇌ 5-Amino-1-(5-Phospho-D-ribosyl)imidazole-4-carboxamide + Fumarate | cytosol | 4.3.2.2 | WP_027460984.1 | -
AICART: Phosphoribosylaminoimidazolecarboxamide formyltransferase | 10-Formyltetrahydrofolate + 5-Amino-1-(5-Phospho-D-ribosyl)imidazole-4-carboxamide ⇌ 5-Formamido-1-(5-phospho-D-ribosyl)imidazole-4-carboxamide + 5,6,7,8-Tetrahydrofolate | cytosol | 2.1.2.3 | WP_027459331.1 | -
IMPC: IMP cyclohydrolase | H2O + IMP ⇌ 5-Formamido-1-(5-phospho-D-ribosyl)imidazole-4-carboxamide | cytosol | 3.5.4.10 | WP_027459331.1 | -
GARFT: Phosphoribosylglycinamide formyltransferase | 10-Formyltetrahydrofolate + N1-(5-Phospho-D-ribosyl)glycinamide ⇌ N2-Formyl-N1-(5-phospho-D-ribosyl)glycinamide + H+ + 5,6,7,8-Tetrahydrofolate | cytosol | 2.1.2.2 | WP_027459238.1 | -
PRFGS: Phosphoribosylformylglycinamidine synthase | ATP + N2-Formyl-N1-(5-phospho-D-ribosyl)glycinamide + L-Glutamine + H2O → ADP + 2-(Formamido)-N1-(5-phospho-D-ribosyl)acetamidine + L-Glutamate + H+ + Phosphate | cytosol | 6.3.5.3 | WP_027461463.1 or WP_027461464.1 | -
PRAIS: Phosphoribosylaminoimidazole synthase | ATP + 2-(Formamido)-N1-(5-phospho-D-ribosyl)acetamidine → ADP + 5-amino-1-(5-phospho-D-ribosyl)imidazole + 2 H+ + Phosphate | cytosol | 6.3.3.1 | WP_034407882.1 | -
ASPCT: Aspartate carbamoyltransferase | L-Aspartate + Carbamoyl phosphate → N-Carbamoyl-L-aspartate + H+ + Phosphate | cytosol | 2.1.3.2 | WP_027459340.1 | -
DHORTS: Dihydroorotase | (S)-Dihydroorotate + H2O ⇌ N-Carbamoyl-L-aspartate + H+ | cytosol | 3.5.2.3 | WP_027459341.1 | -
CTPS2: CTP synthase (glutamine) | ATP + L-Glutamine + H2O + UTP → ADP + CTP + L-Glutamate + 2 H+ + Phosphate | cytosol | 6.3.4.2 | WP_027460932.1 | -
DHORD2: Dihydoorotic acid dehydrogenase (quinone8) | (S)-Dihydroorotate + Ubiquinone-8 → Orotate + Ubiquinol-8 | cytosol | - | WP_027459342.1 | -
ORPT: Orotate phosphoribosyltransferase | Orotidine 5'-phosphate + Diphosphate ⇌ Orotate + 5-Phospho-alpha-D-ribose 1-diphosphate | cytosol | 2.4.2.10 | WP_027461512.1 | -
GLUPRT: Glutamine phosphoribosyldiphosphate amidotransferase | L-Glutamine + H2O + 5-Phospho-alpha-D-ribose 1-diphosphate → L-Glutamate + Diphosphate + 5-Phospho-beta-D-ribosylamine | cytosol | 2.4.2.14 | WP_027461461.1 | -
PRAGSr: Phosphoribosylglycinamide synthase | ATP + Glycine + 5-Phospho-beta-D-ribosylamine ⇌ ADP + N1-(5-Phospho-D-ribosyl)glycinamide + H+ + Phosphate | cytosol | 6.3.4.13 | WP_027461047.1 | -
DHORD5: Dihydroorotic acid (menaquinone-8) | (S)-Dihydroorotate + Menaquinone 8 → Menaquinol 8 + Orotate | cytosol | - | WP_027459342.1 | -
DHORDi: Dihydoorotic acid dehydrogenase  irreversible | (S)-Dihydroorotate + O2 → Hydrogen peroxide + Orotate | cytosol | 1.3.99.11 | WP_027459342.1 | -
IMPD: IMP dehydrogenase | H2O + IMP + NAD+ → H+ + NADH + Xanthosine 5'-phosphate | cytosol | 1.1.1.205 | WP_027459830.1 or WP_051363625.1 | -
GMPS: GMP synthase | ATP + Ammonium + Xanthosine 5'-phosphate → AMP + GMP + 2 H+ + Diphosphate | cytosol | 6.3.5.2 | WP_027460034.1 | -
GK2: Guanylate kinase  GMPdATP | DATP + GMP ⇌ DADP + GDP | cytosol | 2.7.4.8 | WP_027460605.1 | -
GMPS2: GMP synthase | ATP + L-Glutamine + H2O + Xanthosine 5'-phosphate → AMP + L-Glutamate + GMP + 2 H+ + Diphosphate | cytosol | 6.3.5.2 | WP_027460034.1 | -
OMPDC: Orotidine-5'-phosphate decarboxylase | H+ + Orotidine 5'-phosphate → CO2 + UMP | cytosol | 4.1.1.23 | WP_034407159.1 | -
PRASCSi: Phosphoribosylaminoimidazolesuccinocarboxamide synthase | 5-amino-1-(5-phospho-D-ribosyl)imidazole-4-carboxylate + L-Aspartate + ATP → (S)-2-[5-Amino-1-(5-phospho-D-ribosyl)imidazole-4-carboxamido]succinate + ADP + H+ + Phosphate | cytosol | 6.3.2.6 | WP_027461466.1 | -